EMBL GEMs Neokomagataea thailandica NBRC 106555: Oxidative Phosphorylation
Organism: Neokomagataea thailandica NBRC 106555
12 reactions and 15 genes.
The model file names no subsystems; reactions are grouped by the subsystem or pathway that their identifiers have in BiGG, VMH, KEGG or MetaCyc, so a group may be only a fragment of its pathway.

reaction | equation | compartment | EC | gene rule | PMID
Cytochrome oxidase bd (ubiquinol-8: 2 protons) (periplasm) | 2 H+ [cytosol] + 0.5 O2 [cytosol] + Ubiquinol-8 [cytosol] -> H2O [cytosol] + Ubiquinone-8 [cytosol] + 2 H+ [periplasm] | several | - | WP_068169040.1 and WP_068169043.1 | -
Cytochrome oxidase bo3 (ubiquinol-8: 2.5 protons) | 2.5 H+ [cytosol] + 0.5 O2 [cytosol] + Ubiquinol-8 [cytosol] -> H2O [cytosol] + Ubiquinone-8 [cytosol] + 2.5 H+ [extracellular space] | several | - | WP_068167702.1 and WP_068167704.1 and WP_068167706.1 and WP_068167707.1 | -
Cytochrome oxidase bo3 (ubiquinol-8: 4 protons) (periplasm) | 4 H+ [cytosol] + 0.5 O2 [cytosol] + Ubiquinol-8 [cytosol] -> H2O [cytosol] + Ubiquinone-8 [cytosol] + 4 H+ [periplasm] | several | - | WP_068167702.1 and WP_068167704.1 and WP_068167706.1 and WP_068167707.1 | -
Formate dehydrogenase (quinone-8: 2 protons) | Formate [cytosol] + 3 H+ [cytosol] + Ubiquinone-8 [cytosol] -> CO2 [cytosol] + Ubiquinol-8 [cytosol] + 2 H+ [extracellular space] | several | 1.2.2.1 | - | -
Glucose dehydrogenase (ubiquinone-8 as acceptor) | Ubiquinone-8 [cytosol] + D-Glucose [extracellular space] + H2O [extracellular space] -> Ubiquinol-8 [cytosol] + D-Gluconate [extracellular space] + H+ [extracellular space] | several | - | WP_068169073.1 | -
Glucose dehydrogenase (ubiquinone-8 as acceptor) (periplasm) | Ubiquinone-8 [cytosol] + D-Glucose [periplasm] + H2O [periplasm] -> Ubiquinol-8 [cytosol] + D-Gluconate [periplasm] + H+ [periplasm] | several | - | WP_068169073.1 or WP_068173348.1 | -
NADH dehydrogenase (ubiquinone-8 ) | H+ + Nicotinamide adenine dinucleotide - reduced + Ubiquinone-8 -> Nicotinamide adenine dinucleotide + Ubiquinol-8 | cytosol | - | WP_068168727.1 | -
NADH dehydrogenase (demethylmenaquinone-8 & 0 protons) | 2-Demethylmenaquinone 8 + H+ + Nicotinamide adenine dinucleotide - reduced -> 2-Demethylmenaquinol 8 + Nicotinamide adenine dinucleotide | cytosol | - | WP_068168727.1 | -
QRr | H+ + Nicotinamide adenine dinucleotide phosphate - reduced + Ubiquinone -> Nicotinamide adenine dinucleotide phosphate + Ubiquinol | cytosol | - | WP_068168421.1 | -
Thioredoxin reductase (NADPH) | H+ + Nicotinamide adenine dinucleotide phosphate - reduced + Oxidized thioredoxin -> Nicotinamide adenine dinucleotide phosphate + Reduced thioredoxin | cytosol | 1.8.1.9 | WP_068167543.1 or WP_068167626.1 or WP_068171807.1 or WP_068172245.1 or (WP_068167626.1 and WP_068172245.1) or (WP_068171654.1 and WP_068172245.1) | -
NADH dehydrogenase (menaquinone-8 & 0 protons) | H+ + Menaquinone 8 + Nicotinamide adenine dinucleotide - reduced -> Menaquinol 8 + Nicotinamide adenine dinucleotide | cytosol | - | WP_068168727.1 | -
Tetrathionate Dehydrogenase menaquinone 8  periplasm | Menaquinol 8 [cytosol] + Tetrathionate [periplasm] -> Menaquinone 8 [cytosol] + 2 H+ [periplasm] + 2 Thiosulfate [periplasm] | several | - | - | -

Genes: WP_068169040.1, WP_068169043.1, WP_068167702.1, WP_068167704.1, WP_068167706.1, WP_068167707.1, WP_068169073.1, WP_068173348.1, WP_068168727.1, WP_068168421.1, WP_068167543.1, WP_068167626.1, WP_068171807.1, WP_068172245.1, WP_068171654.1